AMP biosynthesis via de novo pathway in Prevotella bivia DSM 20514

Class: Purine metabolism. Proteins placed by automatic annotation (unreviewed entries).

Sub-pathway: AMP from IMP
Step 1 of 2: adenylosuccinate synthase (EC 6.3.4.4). Genes: purA (PrebiDRAFT_1935, I4ZBM0)
  IMP + L-aspartate + GTP = N(6)-(1,2-dicarboxyethyl)-AMP + GDP + phosphate + 2 H(+) [RHEA:15753]
Step 2 of 2: adenylosuccinate lyase (EC 4.3.2.2). Genes: PrebiDRAFT_1398 (I4ZA62)
  N(6)-(1,2-dicarboxyethyl)-AMP = fumarate + AMP [RHEA:16853]
  (2S)-2-[5-amino-1-(5-phospho-beta-D-ribosyl)imidazole-4-carboxamido]succinate = 5-amino-1-(5-phospho-beta-D-ribosyl)imidazole-4-carboxamide + fumarate [RHEA:23920]
